MapMan bin: Protein biosynthesis > organellar translation machinery > mitochondrial ribosome biogenesis > large ribosomal subunit proteome > component *(uL16m)
Species: Solanum tuberosum
Database: MapMan bin assignment (Mercator4 v7, UniTato)
Identifier: 17.6.1.2.14
Parent bin: Protein biosynthesis > organellar translation machinery > mitochondrial ribosome biogenesis > large ribosomal subunit proteome

Genes assigned to this bin (5):
Sotub06g026370, Soltu.DM.04G014880, Soltu.DM.11G017040, Soltu.DM.03G014180, Soltu.DM.04G014900
